A KEGG organism pathway
Organism: Nitrosospira sp. NRS527 (Prokaryotes > Bacteria > Betaproteobacteria > Nitrosospira)
The steps and any description are KEGG's general ones. This genome's genes are matched to them by orthology.

Reactions:
* beta-Alanine => Pantothenate. ATP + (R)-Pantoate + beta-Alanine <=> AMP + Diphosphate + Pantothenate (R02473, EC 6.3.2.1). Catalysed by pantoate--beta-alanine ligase: NNRS527_00863.
* 3-Aminopropanal => beta-Alanine. 3-Aminopropanal + NAD+ + H2O <=> beta-Alanine + NADH + H+ (R00904, EC 1.2.1.3). Catalysed by aldehyde dehydrogenase (NAD+): NNRS527_00078.
* 4-Aminobutyraldehyde => 4-Aminobutanoate. 4-Aminobutyraldehyde + NAD+ + H2O <=> 4-Aminobutanoate + NADH + H+ (R02549, EC 1.2.1.3). Catalysed by aldehyde dehydrogenase (NAD+): NNRS527_00078.

This pathway is beta-Alanine metabolism - Nitrosospira sp. NRS527.
KEGG pathway niz00410
Class: Metabolism > Metabolism of other amino acids
